EMBL GEMs Francisella philomiragia subsp philomiragia ATCC 25017: Nucleotide Salvage Pathway
Organism: Francisella philomiragia subsp philomiragia ATCC 25017
74 reactions and 35 genes.
The model file names no subsystems; reactions are grouped by the subsystem or pathway that their identifiers have in BiGG, VMH, KEGG or MetaCyc, so a group may be only a fragment of its pathway.

- AMP + ATP <-> 2 ADP in the cytosol. Adenylate kinase (EC 2.7.4.3), encoded by WP_012279573.1.
- AMP + GTP <-> ADP + GDP in the cytosol. Adentylate kinase (GTP) (EC 2.7.4.4), encoded by WP_012279573.1.
- Adenosine + ATP -> ADP + AMP + H+ in the cytosol. Adenosine kinase (EC 2.7.1.74), encoded by WP_012279573.1.
- 2 ATP + H+ -> P1,P4-Bis(5'-adenosyl) tetraphosphate + Diphosphate in the cytosol. Ap4A synthetase (EC 2.7.7), encoded by WP_012280095.1.
- P1,P4-Bis(5'-adenosyl) tetraphosphate + H2O -> 2 ADP + 2 H+ in the cytosol. Ap4A hydrolase (EC 3.6.1.41), encoded by WP_012279782.1.
- ATP + H+ + H2O -> ITP + Ammonium in the cytosol. ATP amine hydrolysis (spontaneous) (EC 3.5.4.18), spontaneous (no gene).
- AMP + ITP <-> ADP + IDP in the cytosol. Adentylate kinase (ITP), encoded by WP_012279573.1.
- H2O + ITP -> H+ + IDP + Phosphate in the cytosol. Nucleoside-triphosphatase (ITP) (EC 3.6.1.5), encoded by WP_012279772.1.
- H2O + ITP -> H+ + IMP + Diphosphate in the cytosol. Nucleoside triphosphate pyrophosphorylase (itp) (EC 3.6.1.8), encoded by WP_012280582.1.
- Cytosine + H+ + H2O -> Ammonium + Uracil in the cytosol. Cytosine deaminase (EC 3.5.4.1), encoded by WP_041268078.1.
- Deoxyuridine + Phosphate <-> 2-Deoxy-D-ribose 1-phosphate + Uracil in the cytosol. Deoxyuridine phosphorylase (EC 2.4.2.4), encoded by deoD.
- Deoxyadenosine + Phosphate <-> 2-Deoxy-D-ribose 1-phosphate + Adenine in the cytosol. Purine-nucleoside phosphorylase (Deoxyadenosine) (EC 2.4.2.1), encoded by deoD.
- Deoxyguanosine + Phosphate <-> 2-Deoxy-D-ribose 1-phosphate + Guanine in the cytosol. Purine-nucleoside phosphorylase (Deoxyguanosine) (EC 2.4.2.4), encoded by deoD.
- Deoxyinosine + Phosphate <-> 2-Deoxy-D-ribose 1-phosphate + Hypoxanthine in the cytosol. Purine-nucleoside phosphorylase (Deoxyinosine) (EC 2.4.2.4), encoded by deoD.
- Hypoxanthine + 5-Phospho-alpha-D-ribose 1-diphosphate -> IMP + Diphosphate in the cytosol. Hypoxanthine phosphoribosyltransferase (Hypoxanthine) (EC 2.4.2.8), encoded by hpt.
- Inosine + Phosphate <-> Hypoxanthine + Alpha-D-Ribose 1-phosphate in the cytosol. Purine-nucleoside phosphorylase (Inosine) (EC 2.4.2.15), encoded by deoD.
- Adenosine + Phosphate <-> Adenine + Alpha-D-Ribose 1-phosphate in the cytosol. Purine-nucleoside phosphorylase (Adenosine) (EC 2.4.2.1), encoded by deoD.
- Adenine + 5-Phospho-alpha-D-ribose 1-diphosphate -> AMP + Diphosphate in the cytosol. Adenine phosphoribosyltransferase (EC 2.4.2.8), encoded by hpt or WP_012280376.1.
- Guanosine + Phosphate <-> Guanine + Alpha-D-Ribose 1-phosphate in the cytosol. Purine-nucleoside phosphorylase (Guanosine) (EC 2.4.2.15), encoded by deoD.
- Guanine + H+ + H2O -> Ammonium + Xanthine in the cytosol. Guanine deaminase (EC 3.5.4.3), encoded by WP_012280657.1.
- Phosphate + Xanthosine <-> Alpha-D-Ribose 1-phosphate + Xanthine in the cytosol. Purine-nucleoside phosphorylase (Xanthosine) (EC 2.4.2.1), encoded by deoD.
- Phosphate + Uridine <-> Alpha-D-Ribose 1-phosphate + Uracil in the cytosol. Pyrimidine-nucleoside phosphorylase (uracil) (EC 2.4.2.3), encoded by WP_004288060.1.
- 5-Phospho-alpha-D-ribose 1-diphosphate + Uracil -> Diphosphate + UMP in the cytosol. Uracil phosphoribosyltransferase (EC 2.4.2.9), encoded by WP_004288108.1.
- H2O + UMP -> Phosphate + Uridine in the cytosol. 5'-nucleotidase (UMP) (EC 3.1.3.5), encoded by WP_012280817.1.
- ATP + Uridine -> ADP + H+ + UMP in the cytosol. Uridine kinase  ATPUridine (EC 2.7.1.48), encoded by udk.
- ATP + UMP <-> ADP + UDP in the cytosol. UMP kinase (EC 2.7.4.4), encoded by WP_012280039.1 or WP_012281121.1.
- GTP + Uridine -> GDP + H+ + UMP in the cytosol. Uridine kinase (GTP:Uridine) (EC 2.7.1.48), encoded by udk.
- 5-Phospho-alpha-D-ribose 1-diphosphate + Xanthine -> Diphosphate + Xanthosine 5'-phosphate in the cytosol. Xanthine phosphoribosyltransferase (EC 2.4.2.8), encoded by hpt.
- Guanine + 5-Phospho-alpha-D-ribose 1-diphosphate -> GMP + Diphosphate in the cytosol. Guanine phosphoribosyltransferase (EC 2.4.2.8), encoded by hpt.
- ATP + GMP <-> ADP + GDP in the cytosol. Guanylate kinase (GMP:ATP) (EC 2.7.4.8), encoded by WP_012281127.1.
- ATP + CMP <-> ADP + CDP in the cytosol. Cytidylate kinase (CMP) (EC 2.7.4.25), encoded by WP_012281121.1.
- ATP + CDP <-> ADP + CTP in the cytosol. Nucleoside-diphosphate kinase (ATP:CDP) (EC 2.7.4.6), encoded by WP_012279573.1 or WP_012280017.1.
- CTP + H2O -> CDP + H+ + Phosphate in the cytosol. Nucleoside-triphosphatase (CTP) (EC 3.6.1.5), encoded by WP_012279772.1.
- CDP + Reduced thioredoxin -> DCDP + H2O + Oxidized thioredoxin in the cytosol. Ribonucleoside-diphosphate reductase (CDP) (EC 1.17.4.1), encoded by trxA or WP_012280921.1 or (WP_012280920.1 and WP_012280921.1).
- ATP + DCMP <-> ADP + DCDP in the cytosol. Cytidylate kinase (dCMP) (EC 2.7.4.25), encoded by WP_012281121.1.
- ATP + DCDP <-> ADP + DCTP in the cytosol. Nucleoside-diphosphate kinase (ATP:dCDP) (EC 2.7.4.6), encoded by WP_012279573.1 or WP_012280017.1.
- DCTP + H+ + H2O -> DUTP + Ammonium in the cytosol. DCTP deaminase (EC 3.5.4.13), encoded by WP_012281025.1.
- DUTP + H2O -> DUMP + H+ + Diphosphate in the cytosol. DUTP diphosphatase (EC 3.6.1.23), encoded by WP_004286623.1.
- DUMP + 5,10-Methylenetetrahydrofolate -> 7,8-Dihydrofolate + DTMP in the cytosol. Thymidylate synthase (EC 2.1.1.45), encoded by WP_012280776.1.
- ATP + DTMP <-> ADP + DTDP in the cytosol. DTMP kinase (EC 2.7.4.9), encoded by WP_012280413.1.
- ATP + DTDP <-> ADP + DTTP in the cytosol. Nucleoside-diphosphate kinase (ATP:dTDP) (EC 2.7.4.6), encoded by WP_012279573.1 or WP_012280017.1.
- ATP + DUMP <-> ADP + DUDP in the cytosol. Uridylate kinase (dUMP) (EC 2.7.4.9), encoded by WP_012280039.1.
- ATP + DUDP <-> ADP + DUTP in the cytosol. Nucleoside-diphosphate kinase (ATP:dUDP) (EC 2.7.4.6), encoded by WP_012279573.1 or WP_012280017.1.
- DCTP + H2O -> DCMP + H+ + Diphosphate in the cytosol. Nucleoside triphosphate pyrophosphorylase (dctp) (EC 3.6.1.65), encoded by WP_012280052.1.
- CTP + H2O -> CMP + H+ + Diphosphate in the cytosol. Nucleoside triphosphate pyrophosphorylase (ctp) (EC 3.6.1.8), encoded by WP_012280052.1.
- ATP + DAMP <-> ADP + DADP in the cytosol. Deoxyadenylate kinase (EC 2.7.4.3), encoded by WP_012279573.1 or WP_012280404.1.
- ATP + DADP <-> ADP + DATP in the cytosol. Nucleoside-diphosphate kinase (ATP:dADP) (EC 2.7.4.6), encoded by WP_012279573.1 or WP_012280017.1.
- DATP + H+ + H2O -> DITP + Ammonium in the cytosol. DATP amine hydrolysis (spontaneous), spontaneous (no gene).
- DITP + H2O -> DIMP + H+ + Diphosphate in the cytosol. Nucleoside triphosphate pyrophosphorylase (ditp) (EC 3.6.1.66), encoded by WP_012280582.1.
- DIMP + H2O -> Deoxyinosine + Phosphate in the cytosol. 5'-nucleotidase (dIMP), no gene assigned.
- Deoxycytidine + H+ + H2O -> Deoxyuridine + Ammonium in the cytosol. Deoxycytidine deaminase (EC 3.5.4.5), encoded by WP_012279701.1.
- ATP + Deoxyuridine -> ADP + DUMP + H+ in the cytosol. Deoxyuridine kinase (ATP:Deoxyuridine) (EC 2.7.1.21), encoded by WP_012279582.1.
- 2 GTP -> 2 Diphosphate + Cyclic diguanosine monophosphate in the cytosol. Diguanylate cyclase, encoded by WP_012280102.1 or WP_012280306.1 or WP_012280596.1.
- GTP + H+ + H2O -> Ammonium + XTP in the cytosol. GTP amine hydrolysis (spontaneous), spontaneous (no gene).
- H2O + XTP -> H+ + Diphosphate + Xanthosine 5'-phosphate in the cytosol. Nucleoside triphosphate pyrophosphorylase (xtp) (EC 3.6.1.66), encoded by WP_012280582.1.
- H2O + 5-Phosphoguanylyl(3->5)guanosine -> 2 GMP + H+ in the cytosol. Linear diguanylate phosphodiesterase, no gene assigned.
- ATP + GDP <-> ADP + GTP in the cytosol. Nucleoside-diphosphate kinase (ATP:GDP) (EC 2.7.4.6), encoded by WP_012279573.1 or WP_012280017.1.
- ATP + UDP <-> ADP + UTP in the cytosol. Nucleoside-diphosphate kinase (ATP:UDP) (EC 2.7.4.6), encoded by WP_012279573.1 or WP_012280017.1.
- ATP + H+ + Nicotinate D-ribonucleotide <-> Deamino-NAD+ + Diphosphate in the cytosol. Nicotinate-nucleotide adenylyltransferase (EC 2.7.7.18), encoded by WP_012279862.1.
- CMP + H2O -> Cytidine + Phosphate in the cytosol. 5'-nucleotidase (CMP) (EC 3.1.3.91), encoded by WP_012280817.1.
- Cytidine + H+ + H2O -> Ammonium + Uridine in the cytosol. Cytidine deaminase (EC 3.5.4.5), encoded by WP_012279701.1.
- ATP + Cytidine -> ADP + CMP + H+ in the cytosol. ATP:cytidine 5'-phosphotransferase (EC 2.7.1.48), encoded by udk.
- Cytidine + GTP -> CMP + GDP + H+ in the cytosol. Cytidine kinase (GTP) (EC 2.7.1.48), encoded by udk.
- GTP + H2O -> GDP + H+ + Phosphate in the cytosol. Nucleoside-triphosphatase (GTP) (EC 3.6.5.6), encoded by WP_012279772.1.
- GTP + H2O -> GMP + H+ + Diphosphate in the cytosol. Nucleoside triphosphate pyrophosphorylase (gtp) (EC 3.6.1.8), encoded by WP_012281038.1.
- GTP + H2O -> Guanosine + Inorganic triphosphate in the cytosol. Nucleoside triphosphate tripolyhydrolase, encoded by WP_012279728.1.
- ADP + Reduced thioredoxin -> DADP + H2O + Oxidized thioredoxin in the cytosol. Ribonucleoside-diphosphate reductase (ADP) (EC 1.17.4.1), encoded by trxA or WP_012280921.1 or (WP_012280920.1 and WP_012280921.1).
- GDP + Reduced thioredoxin -> DGDP + H2O + Oxidized thioredoxin in the cytosol. Ribonucleoside-diphosphate reductase (GDP) (EC 1.17.4.1), encoded by trxA or WP_012280921.1 or (WP_012280920.1 and WP_012280921.1).
- ATP + DGMP <-> ADP + DGDP in the cytosol. Deoxyguanylate kinase (dGMP:ATP) (EC 2.7.4.8), encoded by WP_012281127.1.
- ATP + DGDP <-> ADP + DGTP in the cytosol. Nucleoside-diphosphate kinase (ATP:dGDP) (EC 2.7.4.6), encoded by WP_012279573.1 or WP_012280017.1.
- DGTP + H2O -> DGMP + H+ + Diphosphate in the cytosol. Nucleoside triphosphate pyrophosphorylase (dgtp) (EC 3.6.1.19), encoded by WP_012281038.1.
- DGTP + H2O -> Deoxyguanosine + Inorganic triphosphate in the cytosol. Nucleoside triphosphate tripolyhydrolase (EC 3.1.5.1), encoded by WP_012279728.1.
- Reduced thioredoxin + UDP -> DUDP + H2O + Oxidized thioredoxin in the cytosol. Ribonucleoside-diphosphate reductase (UDP) (EC 1.17.4.1), encoded by trxA or WP_012280921.1 or (WP_012280920.1 and WP_012280921.1).
- ATP + Thymidine -> ADP + DTMP + H+ in the cytosol. Thymidine kinase (ATP:thymidine) (EC 2.7.1.21), encoded by WP_012279582.1.